Complex: Predicted complex ASAH1-CHP2
Organism: Homo sapiens
Complex Portal accession: CPX-14064

Components:
- CHP2 (Calcineurin B homologous protein 2, UniProt O43745)
- ASAH1 (Acid ceramidase, UniProt Q13510)

hu.MAP: huMAP3_11995.1
Evidence: machine learning method evidence used in automatic assertion (ECO:0008004)